# Solute transport > porins > outer membrane porin (OEP21)

Organism: Quercus lobata
Source: MapMan bin assignment (PLAZA 5.0)

Genes assigned to this bin (2):
- QL02p015365
- QL02p015396

Identifier: 24.4.2
Parent bin: Solute transport > porins
